Spermidine biosynthesis in Bradymonas sediminis

Class: Amine and polyamine biosynthesis. Proteins placed by automatic annotation (unreviewed entries).

Sub-pathway: spermidine from putrescine
Step 1 of 1: spermidine synthase (EC 2.5.1.16). Genes: speE (DN745_06665, A0A2Z4FJ44), speE (DN745_05815, A0A2Z4FJ61)
  S-adenosyl 3-(methylsulfanyl)propylamine + putrescine = S-methyl-5'-thioadenosine + spermidine + H(+) [RHEA:12721]
